Lipid IV(A) biosynthesis in Shewanella baltica OS155

Class: Glycolipid biosynthesis. Proteins placed by automatic annotation (unreviewed entries).

Sub-pathway: lipid IV(A) from (3R)-3-hydroxytetradecanoyl-[acyl-carrier-protein] and UDP-N-acetyl-alpha-D-glucosamine
Step 1 of 6: acyl-[acyl-carrier-protein]--UDP-N-acetylglucosamine O-acyltransferase (EC 2.3.1.129). Genes: lpxA (Sbal_1462, A3D2L7)
  a (3R)-hydroxyacyl-[ACP] + UDP-N-acetyl-alpha-D-glucosamine = a UDP-3-O-[(3R)-3-hydroxyacyl]-N-acetyl-alpha-D-glucosamine + holo-[ACP] [RHEA:67812]
